# Coenzyme metabolism > NAD/NADP biosynthesis > Preiss-Handler salvage pathway > nicotinamidase (NIC)

Organism: Acer truncatum
Source: MapMan bin assignment (PLAZA 5.0)

Genes assigned to this bin (1):
- Atru.chr3.1241

Identifier: 7.9.2.1
Parent bin: Coenzyme metabolism > NAD/NADP biosynthesis > Preiss-Handler salvage pathway
